DNA damage response > homologous recombination repair (HR) > exonuclease (EXO1)
Oropetium thomaeum, MapMan bin assignment (PLAZA 5.0)

Identifier: 14.3.4
Parent bin: DNA damage response > homologous recombination repair (HR)

Genes assigned to this bin (2):
- Ot_Chr3_g12697
- Ot_Chr2_g10618
